Organism: Glonium stellatum. Proteins placed by automatic annotation (unreviewed entries).

Member: UDP-N-acetylglucosamine--dolichyl-phosphate N-acetylglucosaminephosphotransferase (EC 2.7.8.15). Genes: AOQ84DRAFT_224828 (A0A8E2FAW4)
  a di-trans,poly-cis-dolichyl phosphate + UDP-N-acetyl-alpha-D-glucosamine = an N-acetyl-alpha-D-glucosaminyl-diphospho-di-trans,poly-cis-dolichol + UMP [RHEA:13289]
Member: dolichyldiphosphatase (EC 3.6.1.43). Genes: AOQ84DRAFT_347699 (A0A8E2ERE0)
  a di-trans,poly-cis-dolichyl diphosphate + H2O = a di-trans,poly-cis-dolichyl phosphate + phosphate + H(+) [RHEA:14385]
Member: dolichyl-phosphate-mannose--protein mannosyltransferase (EC 2.4.1.109). Genes: AOQ84DRAFT_286878 (A0A8E2F6S4), AOQ84DRAFT_385195 (A0A8E2FC40)
  a di-trans,poly-cis-dolichyl beta-D-mannosyl phosphate + L-seryl-[protein] = 3-O-(alpha-D-mannosyl)-L-seryl-[protein] + a di-trans,poly-cis-dolichyl phosphate + H(+) [RHEA:17377]
  a di-trans,poly-cis-dolichyl beta-D-mannosyl phosphate + L-threonyl-[protein] = 3-O-(alpha-D-mannosyl)-L-threonyl-[protein] + a di-trans,poly-cis-dolichyl phosphate + H(+) [RHEA:53396]
Member: dolichyl-phosphate beta-D-mannosyltransferase (EC 2.4.1.83). Genes: AOQ84DRAFT_297439 (A0A8E2EX27)
  a di-trans,poly-cis-dolichyl phosphate + GDP-alpha-D-mannose = a di-trans,poly-cis-dolichyl beta-D-mannosyl phosphate + GDP [RHEA:21184]
Member: dolichyl-diphosphooligosaccharide--protein glycotransferase (EC 2.4.99.18). Genes: AOQ84DRAFT_313081 (A0A8E2F7D4)
  a di-trans,poly-cis-dolichyl diphosphooligosaccharide + L-asparaginyl-[protein] = N(4)-(oligosaccharide-(1->4)-N-acetyl-beta-D-glucosaminyl-(1->4)-N-acetyl-beta-D-glucosaminyl)-L-asparaginyl-[protein] + a di-trans,poly-cis-dolichyl diphosphate + H(+) [RHEA:22980]
Member: GDP-Man:Man1GlcNAc2-PP-dolichol alpha-1,3-mannosyltransferase (EC 2.4.1.132); GDP-Man:Man2GlcNAc2-PP-dolichol alpha-1,6-mannosyltransferase (EC 2.4.1.257). Genes: AOQ84DRAFT_290596 (A0A8E2JUK3)
  a beta-D-Man-(1->4)-beta-D-GlcNAc-(1->4)-alpha-D-GlcNAc-diphospho-di-trans,poly-cis-dolichol + GDP-alpha-D-mannose = an alpha-D-Man-(1->3)-beta-D-Man-(1->4)-beta-D-GlcNAc-(1->4)-alpha-D-GlcNAc-diphospho-di-trans,poly-cis-dolichol + GDP + H(+) [RHEA:29515]
  an alpha-D-Man-(1->3)-beta-D-Man-(1->4)-beta-D-GlcNAc-(1->4)-alpha-D-GlcNAc-diphospho-di-trans,poly-cis-dolichol + GDP-alpha-D-mannose = an alpha-D-Man-(1->3)-[alpha-D-Man-(1->6)]-beta-D-Man-(1->4)-beta-D-GlcNAc-(1->4)-alpha-D-GlcNAc-diphospho-di-trans,poly-cis-dolichol + GDP + H(+) [RHEA:29519]
Member: GDP-Man:Man3GlcNAc2-PP-dolichol alpha-1,2-mannosyltransferase (EC 2.4.1.131). Genes: AOQ84DRAFT_385099 (A0A8E2JY38)
  an alpha-D-Man-(1->3)-[alpha-D-Man-(1->6)]-beta-D-Man-(1->4)-beta-D-GlcNAc-(1->4)-alpha-D-GlcNAc-diphospho-di-trans,poly-cis-dolichol + 2 GDP-alpha-D-mannose = an alpha-D-Man-(1->2)-alpha-D-Man-(1->2)-alpha-D-Man-(1->3)-[alpha-D-Man-(1->6)]-beta-D-Man-(1->4)-beta-D-GlcNAc-(1->4)-alpha-D-GlcNAc-diphospho-di-trans,poly-cis-dolichol + 2 GDP + 2 H(+) [RHEA:29523]
Member: dolichyl-P-Man:Man5GlcNAc2-PP-dolichol alpha-1,3-mannosyltransferase (EC 2.4.1.258). Genes: AOQ84DRAFT_35375 (A0A8E2FC17)
  an alpha-D-Man-(1->2)-alpha-D-Man-(1->2)-alpha-D-Man-(1->3)-[alpha-D-Man-(1->6)]-beta-D-Man-(1->4)-beta-D-GlcNAc-(1->4)-alpha-D-GlcNAc-diphospho-di-trans,poly-cis-dolichol + a di-trans,poly-cis-dolichyl beta-D-mannosyl phosphate = an alpha-D-Man-(1->2)-alpha-D-Man-(1->2)-alpha-D-Man-(1->3)-[alpha-D-Man-(1->3)-alpha-D-Man-(1->6)]-beta-D-Man-(1->4)-beta-D-GlcNAc-(1->4)-alpha-D-GlcNAc-diphospho-di-trans,poly-cis-dolichol + a di-trans,poly-cis-dolichyl phosphate + H(+) [RHEA:29527]
Member: dolichyl-P-Man:Man7GlcNAc2-PP-dolichol alpha-1,6-mannosyltransferase (EC 2.4.1.260). Genes: AOQ84DRAFT_393419 (A0A8E2EP70)
  an alpha-D-Man-(1->2)-alpha-D-Man-(1->2)-alpha-D-Man-(1->3)-[alpha-D-Man-(1->2)-alpha-D-Man-(1->3)-alpha-D-Man-(1->6)]-beta-D-Man-(1->4)-beta-D-GlcNAc-(1->4)-alpha-D-GlcNAc-diphospho-di-trans,poly-cis-dolichol + a di-trans,poly-cis-dolichyl beta-D-mannosyl phosphate = an alpha-D-Man-(1->2)-alpha-D-Man-(1->2)-alpha-D-Man-(1->3)-[alpha-D-Man-(1->2)-alpha-D-Man-(1->3)-[alpha-D-Man-(1->6)]-alpha-D-Man-(1->6)]-beta-D-Man-(1->4)-beta-D-GlcNAc-(1->4)-alpha-D-GlcNAc-diphospho-di-trans,poly-cis-dolichol + a di-trans,poly-cis-dolichyl phosphate + H(+) [RHEA:29535]
Member: dolichyl-P-Glc:Glc2Man9GlcNAc2-PP-dolichol alpha-1,2-glucosyltransferase (EC 2.4.1.256). Genes: AOQ84DRAFT_400566 (A0A8E2ES48)
  an alpha-D-Glc-(1->3)-alpha-D-Glc-(1->3)-alpha-D-Man-(1->2)-alpha-D-Man-(1->2)-alpha-D-Man-(1->3)-[alpha-D-Man-(1->2)-alpha-D-Man-(1->3)-[alpha-D-Man-(1->2)-alpha-D-Man-(1->6)]-alpha-D-Man-(1->6)]-beta-D-Man-(1->4)-beta-D-GlcNAc-(1->4)-alpha-D-GlcNAc-diphospho-di-trans,poly-cis-dolichol + a di-trans,poly-cis-dolichyl beta-D-glucosyl phosphate = a alpha-D-Glc-(1->2)-alpha-D-Glc-(1->3)-alpha-D-Glc-(1->3)-alpha-D-Man-(1->2)-alpha-D-Man-(1->2)-alpha-D-Man-(1->3)-[alpha-D-Man-(1->2)-alpha-D-Man-(1->3)-[alpha-D-Man-(1->2)-alpha-D-Man-(1->6)]-alpha-D-Man-(1->6)]-beta-D-Man-(1->4)-beta-D-GlcNAc-(1->4)-alpha-D-GlcNAc-diphospho-di-trans,poly-cis-dolichol + a di-trans,poly-cis-dolichyl phosphate + H(+) [RHEA:29543]
Member: ditrans,polycis-polyprenyl diphosphate synthase [(2E,6E)-farnesyl diphosphate specific] (EC 2.5.1.87). Genes: AOQ84DRAFT_381934 (A0A8E2EQS0)
  n isopentenyl diphosphate + (2E,6E)-farnesyl diphosphate = a di-trans,poly-cis-polyprenyl diphosphate + n diphosphate [RHEA:53008]
Member: dolichyl-phosphate-mannose--protein mannosyltransferase (EC 2.4.1.109). Genes: AOQ84DRAFT_392372 (A0A8E2ER52)
  a di-trans,poly-cis-dolichyl beta-D-mannosyl phosphate + L-threonyl-[protein] = 3-O-(alpha-D-mannosyl)-L-threonyl-[protein] + a di-trans,poly-cis-dolichyl phosphate + H(+) [RHEA:53396]
  a di-trans,poly-cis-dolichyl beta-D-mannosyl phosphate + L-seryl-[protein] = 3-O-(alpha-D-mannosyl)-L-seryl-[protein] + a di-trans,poly-cis-dolichyl phosphate + H(+) [RHEA:17377]
Member: mannosyl-oligosaccharide 1,2-alpha-mannosidase (EC 3.2.1.113). Genes: AOQ84DRAFT_387596 (A0A8E2F4B8), AOQ84DRAFT_194628 (A0A8E2F646)
  N(4)-(alpha-D-Man-(1->2)-alpha-D-Man-(1->2)-alpha-D-Man-(1->3)-[alpha-D-Man-(1->2)-alpha-D-Man-(1->3)-[alpha-D-Man-(1->2)-alpha-D-Man-(1->6)]-alpha-D-Man-(1->6)]-beta-D-Man-(1->4)-beta-D-GlcNAc-(1->4)-beta-D-GlcNAc)-L-asparaginyl-[protein] (N-glucan mannose isomer 9A1,2,3B1,2,3) + 4 H2O = N(4)-(alpha-D-Man-(1->3)-[alpha-D-Man-(1->3)-[alpha-D-Man-(1->6)]-alpha-D-Man-(1->6)]-beta-D-Man-(1->4)-beta-D-GlcNAc-(1->4)-beta-D-GlcNAc)-L-asparaginyl-[protein] (N-glucan mannose isomer 5A1,2) + 4 beta-D-mannose [RHEA:56008]
  N(4)-(alpha-D-Man-(1->2)-alpha-D-Man-(1->2)-alpha-D-Man-(1->3)-[alpha-D-Man-(1->3)-[alpha-D-Man-(1->2)-alpha-D-Man-(1->6)]-alpha-D-Man-(1->6)]-beta-D-Man-(1->4)-beta-D-GlcNAc-(1->4)-beta-D-GlcNAc)-L-asparaginyl-[protein] (N-glucan mannose isomer 8A1,2,3B1,3) + 3 H2O = N(4)-(alpha-D-Man-(1->3)-[alpha-D-Man-(1->3)-[alpha-D-Man-(1->6)]-alpha-D-Man-(1->6)]-beta-D-Man-(1->4)-beta-D-GlcNAc-(1->4)-beta-D-GlcNAc)-L-asparaginyl-[protein] (N-glucan mannose isomer 5A1,2) + 3 beta-D-mannose [RHEA:56028]
Member: mannosyl-oligosaccharide 1,2-alpha-mannosidase (EC 3.2.1.113). Genes: AOQ84DRAFT_436406 (A0A8E2FA17)
  N(4)-(alpha-D-Man-(1->2)-alpha-D-Man-(1->2)-alpha-D-Man-(1->3)-[alpha-D-Man-(1->3)-[alpha-D-Man-(1->2)-alpha-D-Man-(1->6)]-alpha-D-Man-(1->6)]-beta-D-Man-(1->4)-beta-D-GlcNAc-(1->4)-beta-D-GlcNAc)-L-asparaginyl-[protein] (N-glucan mannose isomer 8A1,2,3B1,3) + 3 H2O = N(4)-(alpha-D-Man-(1->3)-[alpha-D-Man-(1->3)-[alpha-D-Man-(1->6)]-alpha-D-Man-(1->6)]-beta-D-Man-(1->4)-beta-D-GlcNAc-(1->4)-beta-D-GlcNAc)-L-asparaginyl-[protein] (N-glucan mannose isomer 5A1,2) + 3 beta-D-mannose [RHEA:56028]
  N(4)-(alpha-D-Man-(1->2)-alpha-D-Man-(1->2)-alpha-D-Man-(1->3)-[alpha-D-Man-(1->2)-alpha-D-Man-(1->3)-[alpha-D-Man-(1->2)-alpha-D-Man-(1->6)]-alpha-D-Man-(1->6)]-beta-D-Man-(1->4)-beta-D-GlcNAc-(1->4)-beta-D-GlcNAc)-L-asparaginyl-[protein] (N-glucan mannose isomer 9A1,2,3B1,2,3) + 4 H2O = N(4)-(alpha-D-Man-(1->3)-[alpha-D-Man-(1->3)-[alpha-D-Man-(1->6)]-alpha-D-Man-(1->6)]-beta-D-Man-(1->4)-beta-D-GlcNAc-(1->4)-beta-D-GlcNAc)-L-asparaginyl-[protein] (N-glucan mannose isomer 5A1,2) + 4 beta-D-mannose [RHEA:56008]
Member: polyprenal reductase (EC 1.3.1.94). Genes: AOQ84DRAFT_80484 (A0A8E2JY76)
  a di-trans,poly-cis-dolichal + NADP(+) = a di-trans,poly-cis-polyprenal + NADPH + H(+) [RHEA:80727]
Other members. Genes: AOQ84DRAFT_300198 (A0A8E2ETU9), AOQ84DRAFT_320788 (A0A8E2EYY3), AOQ84DRAFT_389533 (A0A8E2EZU8), AOQ84DRAFT_52461 (A0A8E2F004), AOQ84DRAFT_48653 (A0A8E2F009), AOQ84DRAFT_317591 (A0A8E2F1U4), AOQ84DRAFT_376475 (A0A8E2F235), AOQ84DRAFT_221097 (A0A8E2F313), AOQ84DRAFT_396058 (A0A8E2F742), AOQ84DRAFT_385389 (A0A8E2FAU5), AOQ84DRAFT_144929 (A0A8E2JNE1), AOQ84DRAFT_389835 (A0A8E2JRP8), AOQ84DRAFT_388704 (A0A8E2JTD8), AOQ84DRAFT_11612 (A0A8E2JUM2), AOQ84DRAFT_374912 (A0A8E2JV83), AOQ84DRAFT_358698 (A0A8E2JYV8)

Pathway: protein glycosylation (protein modification) in Glonium stellatum.
